A KEGG organism pathway
Organism: Sulfurovum lithotrophicum (Prokaryotes > Bacteria > Campylobacterota > Sulfurovum)
The steps and any description are KEGG's general ones. This genome's genes are matched to them by orthology.

Reaction sequence 1
(1) L-Glutamate => N-Acetyl-L-glutamate. Acetyl-CoA + L-Glutamate <=> CoA + N-Acetyl-L-glutamate (R00259, EC 2.3.1.1). Catalysed by amino-acid N-acetyltransferase: YH65_04705; glutamate N-acetyltransferase / amino-acid N-acetyltransferase: YH65_00850.
(2) N-Acetyl-L-glutamate => N-Acetyl-L-glutamate 5-phosphate. ATP + N-Acetyl-L-glutamate <=> ADP + N-Acetyl-L-glutamate 5-phosphate (R02649, EC 2.7.2.8). Catalysed by acetylglutamate kinase: YH65_03685.
(3) N-Acetyl-L-glutamate 5-phosphate => N-Acetyl-L-glutamate 5-semialdehyde. N-Acetyl-L-glutamate 5-semialdehyde + Orthophosphate + NADP+ <=> N-Acetyl-L-glutamate 5-phosphate + NADPH + H+ (R03443, EC 1.2.1.38). Catalysed by N-acetyl-gamma-glutamyl-phosphate reductase: YH65_06530.
(4) N-Acetyl-L-glutamate 5-semialdehyde => N-Acetylornithine. N-Acetylornithine + 2-Oxoglutarate <=> N-Acetyl-L-glutamate 5-semialdehyde + L-Glutamate (R02283, EC 2.6.1.11). Catalysed by acetylornithine/N-succinyldiaminopimelate aminotransferase: YH65_08110.
(5) N-Acetylornithine <=> L-Ornithine. N-Acetylornithine + L-Glutamate <=> L-Ornithine + N-Acetyl-L-glutamate (R02282, EC 2.3.1.35). Catalysed by glutamate N-acetyltransferase / amino-acid N-acetyltransferase: YH65_00850.

Reaction sequence 2
(1) Carbamoyl phosphate + L-Ornithine => L-Citrulline. Carbamoyl phosphate + L-Ornithine <=> Orthophosphate + L-Citrulline (R01398, EC 2.1.3.3). Catalysed by ornithine carbamoyltransferase: YH65_01750.
(2) L-Citrulline + L-Aspartate => N-(L-Arginino)succinate. ATP + L-Citrulline + L-Aspartate <=> AMP + Diphosphate + N-(L-Arginino)succinate (R01954, EC 6.3.4.5). Catalysed by argininosuccinate synthase: YH65_03535.
(3) N-(L-Arginino)succinate => L-Arginine + Fumarate. N-(L-Arginino)succinate <=> Fumarate + L-Arginine (R01086, EC 4.3.2.1). Catalysed by argininosuccinate lyase: YH65_08410.

Reaction sequence 3 (genes listed for only part of it)
(1) Ammonia => L-Glutamine. ATP + L-Glutamate + Ammonia <=> ADP + Orthophosphate + L-Glutamine (R00253, EC 6.3.1.2). Catalysed by glutamine synthetase: YH65_09400.
(2) L-Glutamine => Carbamoyl phosphate. 2 ATP + L-Glutamine + HCO3- + H2O <=> 2 ADP + Orthophosphate + L-Glutamate + Carbamoyl phosphate (R00575, EC 6.3.5.5). Catalysed by carbamoyl-phosphate synthase large subunit: YH65_02610, carB (YH65_04470), YH65_07070; carbamoyl-phosphate synthase small subunit: YH65_10175.
(3) Carbamoyl phosphate => L-Citrulline. Reaction R01398 (YH65_01750), as in step 1 of reaction sequence 2.
(4) L-Citrulline => N-(L-Arginino)succinate. Reaction R01954 (YH65_03535), as in step 2 of reaction sequence 2.
(5) N-(L-Arginino)succinate => L-Arginine. Reaction R01086 (YH65_08410), as in step 3 of reaction sequence 2.
(6) L-Arginine => CO2 + Ammonia. Reaction R13308. No gene is listed for this step.

Further reactions
  L-Glutamate <=> Ammonia. L-Glutamate + NADP+ + H2O <=> 2-Oxoglutarate + Ammonia + NADPH + H+ (R00248, EC 1.4.1.4). Catalysed by glutamate dehydrogenase (NADP+): YH65_02430.
  L-Glutamine => Ammonia. L-Glutamine + H2O <=> L-Glutamate + Ammonia (R00256, EC 3.5.1.2, 6.3.5.5). Catalysed by carbamoyl-phosphate synthase large subunit: YH65_02610, carB, YH65_07070; carbamoyl-phosphate synthase small subunit: YH65_10175; phosphoribosylformylglycinamidine synthase subunit PurQ / glutaminase: YH65_05360.
  2-Oxoglutarate => L-Glutamate. L-Aspartate + 2-Oxoglutarate <=> Oxaloacetate + L-Glutamate (R00355, EC 2.6.1.1). Catalysed by aspartate aminotransferase: YH65_06955.

Name of this pathway: Arginine biosynthesis - Sulfurovum lithotrophicum
KEGG pathway slh00220
Class: Metabolism > Amino acid metabolism

Modules complete in this genome
  Ornithine biosynthesis, glutamate => ornithine (M00028)
  Arginine biosynthesis, ornithine => arginine (M00844)
